A KEGG organism pathway
Organism: Candidatus Ponderosibacter sp. Uisw_141_02 (Prokaryotes > Bacteria > Alphaproteobacteria > Ponderosibacter)
Derived from the reference map by orthology, which does not show that the pathway is active here.
Only part of this genome's gene assignments is listed here.

Reactions:
* L-Glutamate <=> Ammonia. L-Glutamate + NADP+ + H2O <=> 2-Oxoglutarate + Ammonia + NADPH + H+ (R00248, EC 1.4.1.13). Catalysed by glutamate synthase (NADPH) large chain: gltB (ABXT40_09130).
* L-Glutamine => L-Glutamate. 2 L-Glutamate + NADP+ <=> L-Glutamine + 2-Oxoglutarate + NADPH + H+ (R00114, EC 1.4.1.13). Catalysed by glutamate synthase (NADPH) large chain: gltB.

Name of this pathway: Nitrogen metabolism - Candidatus Ponderosibacter sp. Uisw_141_02
KEGG pathway pond00910
Class: Metabolism > Energy metabolism
